L-histidine biosynthesis in Escovopsis weberi

Class: Amino-acid biosynthesis. Proteins placed by automatic annotation (unreviewed entries).

Sub-pathway: L-histidine from 5-phospho-alpha-D-ribose 1-diphosphate
Step 1 of 9: ATP phosphoribosyltransferase (EC 2.4.2.17). Genes: ESCO_004319 (A0A0M8N675)
  1-(5-phospho-beta-D-ribosyl)-ATP + diphosphate = 5-phospho-alpha-D-ribose 1-diphosphate + ATP [RHEA:18473]
Step 3 of 9: phosphoribosyl-AMP cyclohydrolase (EC 3.5.4.19); phosphoribosyl-ATP diphosphatase (EC 3.6.1.31); histidinol dehydrogenase (EC 1.1.1.23). Genes: ESCO_000282 (A0A0N0RT75)
  1-(5-phospho-beta-D-ribosyl)-5'-AMP + H2O = 1-(5-phospho-beta-D-ribosyl)-5-[(5-phospho-beta-D-ribosylamino)methylideneamino]imidazole-4-carboxamide [RHEA:20049]
  1-(5-phospho-beta-D-ribosyl)-ATP + H2O = 1-(5-phospho-beta-D-ribosyl)-5'-AMP + diphosphate + H(+) [RHEA:22828]
  L-histidinol + 2 NAD(+) + H2O = L-histidine + 2 NADH + 3 H(+) [RHEA:20641]
Step 4 of 9: 1-(5-phosphoribosyl)-5-[(5-phosphoribosylamino)methylideneamino]imidazole-4-carboxamide isomerase (EC 5.3.1.16). Genes: ESCO_003092 (A0A0M9VSN7)
  1-(5-phospho-beta-D-ribosyl)-5-[(5-phospho-beta-D-ribosylamino)methylideneamino]imidazole-4-carboxamide = 5-[(5-phospho-1-deoxy-D-ribulos-1-ylimino)methylamino]-1-(5-phospho-beta-D-ribosyl)imidazole-4-carboxamide [RHEA:15469]
Step 5 of 9: imidazole glycerol-phosphate synthase (EC 4.3.2.10); glutaminase (EC 3.5.1.2). Genes: ESCO_005048 (A0A0M8N7I8)
  5-[(5-phospho-1-deoxy-D-ribulos-1-ylimino)methylamino]-1-(5-phospho-beta-D-ribosyl)imidazole-4-carboxamide + L-glutamine = D-erythro-1-(imidazol-4-yl)glycerol 3-phosphate + 5-amino-1-(5-phospho-beta-D-ribosyl)imidazole-4-carboxamide + L-glutamate + H(+) [RHEA:24793]
  L-glutamine + H2O = L-glutamate + NH4(+) [RHEA:15889]
Step 6 of 9: imidazoleglycerol-phosphate dehydratase (EC 4.2.1.19). Genes: ESCO_000601 (A0A0N0RTG8)
  D-erythro-1-(imidazol-4-yl)glycerol 3-phosphate = 3-(imidazol-4-yl)-2-oxopropyl phosphate + H2O [RHEA:11040]
Step 8 of 9: histidinol-phosphatase (EC 3.1.3.15). Genes: ESCO_004037 (A0A0M9VVP3)
  L-histidinol phosphate + H2O = L-histidinol + phosphate [RHEA:14465]
